UMP biosynthesis via salvage pathway in Pseudomonas oryzae

Class: Pyrimidine metabolism. Proteins placed by automatic annotation (unreviewed entries).

Sub-pathway: UMP from uracil
Step 1 of 1: uracil phosphoribosyltransferase (EC 2.4.2.9). Genes: upp (SAMN05216221_2834, A0A1H1VNZ0)
  UMP + diphosphate = 5-phospho-alpha-D-ribose 1-diphosphate + uracil [RHEA:13017]
